Histidine metabolism in Escherichia coli ERR2221398
Subsystem of AGORA2 Escherichia coli ERR2221398, a genome-scale metabolic model of Escherichia coli ERR2221398, version 2.01. It holds 12 reactions and 10 genes.

1. ATP phosphoribosyltransferase, EC 2.4.2.17
   ATP + 5-Phospho-alpha-D-ribose 1-diphosphate => Diphosphate + 1-(5-Phosphoribosyl)-ATP  (cytosol)
   Genes: ERR2221398.contigs.RAST.CDS.1661
   MetaNetX MNXR68424

2. phosphoribosyl-ATP pyrophosphatase, EC 3.6.1.31
   H2O + 1-(5-Phosphoribosyl)-ATP => H+ + Diphosphate + 1-(5-Phosphoribosyl)-AMP  (cytosol)
   Genes: ERR2221398.contigs.RAST.CDS.1654 and ERR2221398.contigs.RAST.CDS.1654
   MetaNetX MNXR4426

3. phosphoribosyl-AMP cyclohydrolase, EC 3.5.4.19
   H2O + 1-(5-Phosphoribosyl)-AMP => 1-(5-Phosphoribosyl)-5-[(5-phosphoribosylamino)methylideneamino]imidazole-4-carboxamide  (cytosol)
   Genes: ERR2221398.contigs.RAST.CDS.1654 and ERR2221398.contigs.RAST.CDS.1654
   MetaNetX MNXR4424

4. 1-(5-phosphoribosyl)-5-[(5-phosphoribosylamino)methylideneamino)imidazole-4-carboxamide isomerase, EC 5.3.1.16
   1-(5-Phosphoribosyl)-5-[(5-phosphoribosylamino)methylideneamino]imidazole-4-carboxamide <=> 5-[(5-phospho-1-deoxyribulos-1-ylamino)methylideneamino]-1-(5-phosphoribosyl)imidazole-4-carboxamide  (cytosol)
   Genes: ERR2221398.contigs.RAST.CDS.1656
   MetaNetX MNXR4439

5. Imidazole-glycerol-3-phosphate synthase, EC 2.4.2.-
   L-glutamine + 5-[(5-phospho-1-deoxyribulos-1-ylamino)methylideneamino]-1-(5-phosphoribosyl)imidazole-4-carboxamide => 5-Amino-1-(5-Phospho-D-ribosyl)imidazole-4-carboxamide + D-erythro-1-(Imidazol-4-yl)glycerol 3-phosphate + L-glutamate + H+  (cytosol)
   Genes: ERR2221398.contigs.RAST.CDS.1657 and ERR2221398.contigs.RAST.CDS.1655
   MetaNetX MNXR31741

6. imidazoleglycerol-phosphate dehydratase, EC 4.2.1.19
   D-erythro-1-(Imidazol-4-yl)glycerol 3-phosphate => H2O + 3-(Imidazol-4-yl)-2-oxopropyl phosphate  (cytosol)
   Genes: ERR2221398.contigs.RAST.CDS.1658
   MetaNetX MNXR3090

7. Histidinol-phosphate aminotransferase (EC 2.6.1.9)
   2-Oxoglutarate + L-Histidinol phosphate <=> L-glutamate + 3-(Imidazol-4-yl)-2-oxopropyl phosphate  (cytosol)
   Genes: ERR2221398.contigs.RAST.CDS.1659 and unknown gene
   MetaNetX MNXR31722

8. histidinol-phosphatase, EC 3.1.3.15
   H2O + L-Histidinol phosphate => L-Histidinol + phosphate  (cytosol)
   Genes: ERR2221398.contigs.RAST.CDS.1658
   MetaNetX MNXR2969

9. L-histidinol:NAD+ oxidoreductase
   L-Histidinol + NAD+ <=> H+ + L-Histidinal + NADH  (cytosol)
   Genes: ERR2221398.contigs.RAST.CDS.1660
   MetaNetX MNXR58251

10. L-histidinal:NAD+ oxidoreductase
   H2O + L-Histidinal + NAD+ => 2 H+ + L-histidine + NADH  (cytosol)
   Genes: ERR2221398.contigs.RAST.CDS.1660
   MetaNetX MNXR59227

11. Histidase, EC 4.3.1.3
   L-histidine => Ammonium + Urocanate  (cytosol)
   Genes: ERR2221398.contigs.RAST.CDS.2167
   MetaNetX MNXR83116

12. iad[c] amidohydrolase, EC 3.5.1.4
   H2O + Indole-3-acetamide => indole-3-acetate + Ammonium  (cytosol)
   Genes: ERR2221398.contigs.RAST.CDS.1726
   MetaNetX MNXR81679

Genes: ERR2221398.contigs.RAST.CDS.1661, ERR2221398.contigs.RAST.CDS.2167, ERR2221398.contigs.RAST.CDS.1660, ERR2221398.contigs.RAST.CDS.1658, ERR2221398.contigs.RAST.CDS.1659, ERR2221398.contigs.RAST.CDS.1657, ERR2221398.contigs.RAST.CDS.1655, ERR2221398.contigs.RAST.CDS.1726, ERR2221398.contigs.RAST.CDS.1654, ERR2221398.contigs.RAST.CDS.1656